MapMan bin: RNA biosynthesis > RNA polymerase I-dependent transcription > basal transcription factor (TFIa/RRN3)
Species: Lonicera japonica
Database: MapMan bin assignment (PLAZA 5.0)
Identifier: 15.2.1
Parent bin: RNA biosynthesis > RNA polymerase I-dependent transcription

Genes assigned to this bin (1):
- Lj2C504G7
